A KEGG organism pathway
Organism: Flagellatimonas centrodinii (Prokaryotes > Bacteria > other Gammaproteobacteria > Flagellatimonas)
The steps and any description are KEGG's general ones. This genome's genes are matched to them by orthology.

[Interactions and regulation (reference wiring, genes placed by orthology)]
JN531_011100 [cheA]/JN531_011205 [cheA] activates cheY/JN531_011200 [cheY], JN531_011235 [cheB] and JN531_011270 [cheV] by phosphorylation.
JN531_011235 [cheB] activates and inhibits JN531_011240 [mcp] by demethylation.
JN531_011240 [mcp] activates the complex of JN531_011115 [cheW]/JN531_011210 [cheW] + JN531_011100 [cheA]/JN531_011205 [cheA].
cheY/JN531_011200 [cheY] acts indirectly on the complex of fliN + fliM + fliG.
The complex of fliN + fliM + fliG acts indirectly on the complex of JN531_011105 [motA] + motD.
cheD activates JN531_011240 [mcp].
JN531_011225 [cheR] activates and inhibits JN531_011240 [mcp] by methylation.
JN531_011095 [cheZ] inhibits cheY/JN531_011200 [cheY] by dephosphorylation.
fliN inhibits cheY/JN531_011200 [cheY] by dephosphorylation.

[Genes]
JN531_011240: methyl-accepting chemotaxis protein [K03406]
JN531_011100: chemotaxis protein CheA [K03407; EC 2.7.13.3]
JN531_011205: chemotaxis protein CheA [K03407; EC 2.7.13.3]
JN531_011115: chemotaxis protein CheW [K03408]
JN531_011210: chemotaxis protein CheW [K03408]
cheY (JN531_011090): chemotaxis response regulator CheY [K03413]
JN531_011200: response regulator [K03413]
JN531_011095: protein phosphatase CheZ [K03414]
JN531_011235: chemotaxis response regulator protein-glutamate methylesterase [K03412; EC 3.1.1.61, 3.5.1.44]
JN531_011270: chemotaxis protein [K03415]
cheD (JN531_011230): chemoreceptor glutamine deamidase CheD [K03411; EC 3.5.1.44]
JN531_011225: chemotaxis protein CheR [K00575; EC 2.1.1.80]
fliG (JN531_011005): flagellar motor switch protein FliG [K02410]
fliM (JN531_011035): flagellar motor switch protein FliM [K02416]
fliN (JN531_011040): flagellar motor switch protein FliN [K02417]
JN531_011105: flagellar motor protein [K02556]
motD (JN531_011110): flagellar motor protein MotD [K02557]

This pathway is Bacterial chemotaxis - Flagellatimonas centrodinii.
KEGG pathway fce02030
Class: Cellular Processes > Cell motility
